Organism: Mus musculus (translated from human by orthology)
Evidence: text mining, prediction, high-throughput screens or automatic expansion of pathway diagrams; not curated as such by hand

Text-mined or predicted regulation:
1. Pax6 (Paired box protein Pax-6) induces transcription of [this gene product] [ExTRI; PMID 11069920]
2. Transcription factors without a cited paper, each regulates transcription of [this gene product]: Ctbp2 [ENCODE-proximal]; Ctcf, Egr1, Foxp1, Sox2 [PAZAR, DoRothEA confidence D]; Pcgf2 [ReMap, DoRothEA confidence D]

Target: Rax
Identifier: O35602
Protein name: Retinal homeobox protein Rx